L-homocysteine biosynthesis in Aquipseudomonas guryensis

Class: Amino-acid biosynthesis. Proteins placed by automatic annotation (unreviewed entries).

Sub-pathway: L-homocysteine from S-adenosyl-L-homocysteine
Step 1 of 1: adenosylhomocysteinase (EC 3.13.2.1). Genes: ahcY (H3H45_06145, A0A7W4H2T7)
  S-adenosyl-L-homocysteine + H2O = L-homocysteine + adenosine [RHEA:21708]
